Pathway: Taurine and hypotaurine metabolism - Chelonoidis abingdonii (Abingdon island giant tortoise)
KEGG pathway cabi00430
Organism: Chelonoidis abingdonii (Abingdon island giant tortoise) (Eukaryotes > Animals > Reptiles > Testudines)
The steps and any description are KEGG's general ones. This genome's genes are matched to them by orthology.
Class: Metabolism > Metabolism of other amino acids

Reactions:
L-Cysteine => 3-Sulfino-L-alanine. L-Cysteine + Oxygen <=> 3-Sulfino-L-alanine (R00893, EC 1.13.11.20). Catalysed by cysteine dioxygenase: CDO1 (116829973).
L-Cysteate => Taurine. L-Cysteate <=> Taurine + CO2 (R01682, EC 4.1.1.15, 4.1.1.29). Catalysed by glutamate decarboxylase: GAD1 (116819365), 116820036, GAD2 (116828170); sulfinoalanine decarboxylase / aspartate 1-decarboxylase: GADL1 (116827023), CSAD (116828500).
Taurine => 5-L-Glutamyl-taurine. (5-L-Glutamyl)-peptide + Taurine <=> Peptide + 5-L-Glutamyl-taurine (R01687, EC 2.3.2.2). Catalysed by gamma-glutamyltranspeptidase / glutathione hydrolase: GGT7 (116818608), 116820810, 116839921; gamma-glutamyltranspeptidase / glutathione hydrolase / leukotriene-C4 hydrolase: GGT1 (116837120), GGT5 (116837121).
Taurine => Taurocholate. Choloyl-CoA + Taurine <=> CoA + Taurocholate (R03720, EC 2.3.1.65). Catalysed by bile acid-CoA:amino acid N-acyltransferase: BAAT (116825950).
3-Sulfino-L-alanine => Hypotaurine. 3-Sulfino-L-alanine <=> Hypotaurine + CO2 (R02466, EC 4.1.1.15, 4.1.1.29). Catalysed by glutamate decarboxylase: GAD1, 116820036, GAD2; sulfinoalanine decarboxylase / aspartate 1-decarboxylase: GADL1, CSAD.
Hypotaurine => Taurine. Hypotaurine + NADPH + H+ + Oxygen <=> Taurine + NADP+ + H2O (R12959, EC 1.8.1.-). Catalysed by dimethylaniline monooxygenase (N-oxide forming) / hypotaurine monooxygenase: 116818149, 116827585, 116839873, 116839875, 116839876, 116839877, 116839881.
Cysteamine => Hypotaurine. Cysteamine + Oxygen <=> Hypotaurine (R02467, EC 1.13.11.19). Catalysed by cysteamine dioxygenase: ADO (116822445).
